External stimuli response > symbiont > symbiosis signalling pathway
Solanum lycopersicum, MapMan bin assignment (PLAZA 5.0)

Identifier: 26.10.1
Parent bin: External stimuli response > symbiont
Child terms with annotated genes: External stimuli response > symbiont > symbiosis signalling pathway > LysM receptor kinase (NFR1/LYK3) (1); External stimuli response > symbiont > symbiosis signalling pathway > symbiosis factor (VAPYRIN) (1); External stimuli response > symbiont > symbiosis signalling pathway > infection-specific kinase (RINRK) (2); External stimuli response > symbiont > symbiosis signalling pathway > LysM receptor kinase (NFR5/NFP) (2); External stimuli response > symbiont > symbiosis signalling pathway > receptor kinase (SymRK/DMI2) (1); External stimuli response > symbiont > symbiosis signalling pathway > calcium cation channel (DMI1/Pollux/Castor) (2); External stimuli response > symbiont > symbiosis signalling pathway > CCaMK-IPD3 kinase complex (2); External stimuli response > symbiont > symbiosis signalling pathway > NSP1-NSP2 nodulation initiation complex (2); External stimuli response > symbiont > symbiosis signalling pathway > transcription factor (ERN1) (7); External stimuli response > symbiont > symbiosis signalling pathway > transcription factor (NIN) (6); External stimuli response > symbiont > symbiosis signalling pathway > ubiquitin E3 ligase (CERBERUS/LIN) (2)

External stimuli response > symbiont > symbiosis signalling pathway > LysM receptor kinase (NFR1/LYK3) (1):
- Solyc02g089900.1

External stimuli response > symbiont > symbiosis signalling pathway > symbiosis factor (VAPYRIN) (1):
LOC101263773

External stimuli response > symbiont > symbiosis signalling pathway > infection-specific kinase (RINRK) (2):
- Solyc11g071880.3
- LOC101247422 (probable inactive receptor kinase At2g26730)

External stimuli response > symbiont > symbiosis signalling pathway > LysM receptor kinase (NFR5/NFP) (2):
Lyk9, LYK10

External stimuli response > symbiont > symbiosis signalling pathway > receptor kinase (SymRK/DMI2) (1):
SYMRK

External stimuli response > symbiont > symbiosis signalling pathway > calcium cation channel (DMI1/Pollux/Castor) (2):
- Solyc10g044900.3
- Solyc09g083260.4

External stimuli response > symbiont > symbiosis signalling pathway > CCaMK-IPD3 kinase complex (2):
LOC101249495, Rmc

External stimuli response > symbiont > symbiosis signalling pathway > NSP1-NSP2 nodulation initiation complex (2):
- LOC101251144 (protein NODULATION SIGNALING PATHWAY 2)
- LOC100037503 (protein NODULATION SIGNALING PATHWAY 1)

External stimuli response > symbiont > symbiosis signalling pathway > transcription factor (ERN1) (7):
LOC101245636, LOC101248529, ERF-H19, Solyc10g080650.3, ERF-H18, Solyc03g119800.3, Solyc01g005630.3

External stimuli response > symbiont > symbiosis signalling pathway > transcription factor (NIN) (6):
- LOC101260431 (protein NLP4)
- LOC101260397 (protein NLP9)
- LOC101261639 (protein NLP7-like)
- LOC101256430 (protein NLP2)
- LOC101246738 (protein NLP9-like)
- Solyc08g082750.3

External stimuli response > symbiont > symbiosis signalling pathway > ubiquitin E3 ligase (CERBERUS/LIN) (2):
- LOC101245353 (putative E3 ubiquitin-protein ligase LIN-1)
- Solyc07g020870.3
